S-adenosyl-L-methionine biosynthesis in Legionella bozemanae

Class: Amino-acid biosynthesis. Proteins placed by automatic annotation (unreviewed entries).

Sub-pathway: S-adenosyl-L-methionine from L-methionine
Step 1 of 1: methionine adenosyltransferase (EC 2.5.1.6). Genes: metK (Lboz_2534, A0A0W0RIT3)
  L-methionine + ATP + H2O = S-adenosyl-L-methionine + phosphate + diphosphate [RHEA:21080]
